Prdx5
Organism: Rattus norvegicus (translated from human by orthology)
Evidence: text mining, prediction, high-throughput screens or automatic expansion of pathway diagrams; not curated as such by hand
Identifier: A0A8I5ZR89

Text-mined or predicted regulation:
A0A8I6GBK7 induces transcription of Prdx5 [ExTRI; PMID 20192824]
A6JL60 induces transcription of Prdx5 [ExTRI; PMID 17937766]
Zfp1007l1 induces transcription of Prdx5 [ExTRI; PMID 20192824]
Zfp273l-ps1 induces transcription of Prdx5 [ExTRI; PMID 20192824]
Transcription factors without a cited paper, each regulates transcription of Prdx5: A0A8I5ZMQ8, Tfap2c, Zfp263 [PAZAR, DoRothEA confidence D]; A0A8I6ASJ8 [ENCODE-proximal]